Organism: Musa acuminata
Source: MapMan bin assignment (PLAZA 5.0)

Genes assigned to this bin (1):
- Ma11_g05910

MapMan bin: Cell cycle organisation > cytokinesis > preprophase microtubule organization > mitosis division plane protein (TAN1)
Identifier: 13.4.1.3
Parent bin: Cell cycle organisation > cytokinesis > preprophase microtubule organization
